Organism: Limnoraphis sp. WC205, genome GCA_022184905.1 (Cyanobacteriota); 5 of 6 orthologous groups of one pathway present.

- GdhA, Glutamate dehydrogenase (COG0334; EC 1.4.1.2;EC 1.4.1.4): KA714_08560 (MCG5058036.1, 352 aa), KA714_11510 (MCG5058598.1, 428 aa), KA714_18460 (MCG5059909.1, 428 aa)
  L-glutamate + NAD(+) + H2O = 2-oxoglutarate + NH4(+) + NADH + H(+); L-glutamate + NADP(+) + H2O = 2-oxoglutarate + NH4(+) + NADPH + H(+)
- GlnA, Glutamine synthetase (COG0174; EC 6.3.1.2): KA714_04130 (MCG5057197.1, 442 aa), KA714_14400 (MCG5059133.1, 473 aa)
  L-glutamate + NH4(+) + ATP = L-glutamine + ADP + phosphate + H(+)
- GltB1, Glutamate synthase domain 1 (COG0067; EC 1.4.1.13): KA714_09880 (MCG5058289.1, 1569 aa)
  2 L-glutamate + NADP(+) = L-glutamine + 2-oxoglutarate + NADPH + H(+)
- GltB2, Glutamate synthase domain 2 (COG0069; EC 1.4.1.13): KA714_09880 (MCG5058289.1, 1569 aa)
  2 L-glutamate + NADP(+) = L-glutamine + 2-oxoglutarate + NADPH + H(+)
- GltB3, Glutamate synthase domain 3 (COG0070; EC 1.4.1.13): KA714_09880 (MCG5058289.1, 1569 aa)
  2 L-glutamate + NADP(+) = L-glutamine + 2-oxoglutarate + NADPH + H(+)
Not found in this genome: GltD (COG0493)

Pathway or system: Glutamine biosynthesis.
